Clusters of the STRING functional association network
Organism: Massilia sp. KIM
Each line gives the genes, then the name.

OON61957.1 (TonB-dependent siderophore receptor); OON61958.1 (Fe2+-dependent dioxygenase); OON62031.1 (Hypothetical protein); OON62032.1 (TonB-dependent siderophore receptor); OON62189.1 (TonB-dependent siderophore receptor); OON62677.1 (TonB-dependent siderophore receptor); OON62678.1 (Hypothetical protein); OON62679.1 (Hypothetical protein); OON64701.1 (TonB-dependent receptor); OON63510.1 (Hypothetical protein); OON64035.1 (TonB-dependent siderophore receptor); OON61095.1 (Rhs element Vgr protein); OON59952.1 (RNA polymerase subunit sigma); OON59953.1 (Hypothetical protein); OON59954.1 (Hypothetical protein); OON59955.1 (Hypothetical protein) -> TonB-dependent siderophore receptor, and PepSY-associated TM region
OON61957.1 (TonB-dependent siderophore receptor); OON61958.1 (Fe2+-dependent dioxygenase); OON62031.1 (Hypothetical protein); OON62032.1 (TonB-dependent siderophore receptor); OON62189.1 (TonB-dependent siderophore receptor); OON64035.1 (TonB-dependent siderophore receptor); OON61095.1 (Rhs element Vgr protein); OON59952.1 (RNA polymerase subunit sigma); OON59953.1 (Hypothetical protein); OON59954.1 (Hypothetical protein); OON59955.1 (Hypothetical protein) -> TonB-dependent siderophore receptor, and PepSY-associated TM region
OON62031.1 (Hypothetical protein); OON62032.1 (TonB-dependent siderophore receptor); OON59952.1 (RNA polymerase subunit sigma); OON59953.1 (Hypothetical protein); OON59954.1 (Hypothetical protein); OON59955.1 (Hypothetical protein) -> PepSY-associated TM region, and TonB-dependent siderophore receptor
B0920_01270 (Ion transporter); OON62153.1 (Hypothetical protein); OON62218.1 (Hypothetical protein); OON62230.1 (Hypothetical protein); OON62425.1 (Hypothetical protein); OON62819.1 (Aminopeptidase); OON64639.1 (Hypothetical protein); OON62974.1 (Hypothetical protein); OON63217.1 (Oligopeptide transporter, OPT family); OON63698.1 (Hypothetical protein); OON63730.1 (Hypothetical protein); OON63790.1 (Hypothetical protein); OON63882.1 (Hypothetical protein); OON63896.1 (S9 family peptidase); OON64022.1 (Aminopeptidase); OON64171.1 (Polyhydroxyalkanoic acid system protein); OON64372.1 (Proline hydroxylase); OON64406.1 (Peptidase S8); OON64444.1 (Hypothetical protein); OON64445.1 (ABC transporter); OON64446.1 (Hypothetical protein); OON64447.1 (Peroxiredoxin); OON64448.1 (Hypothetical protein); OON60335.1 (Dipeptidyl-peptidase 7); OON60453.1 (Peptidase S9); OON60476.1 (Hypothetical protein); OON60534.1 (Ribonuclease); OON60535.1 (Hypothetical protein); OON60579.1 (Peptidase M64); OON60836.1 (Aminopeptidase); OON60874.1 (MFS transporter); OON60992.1 (Peptidase M35); OON60993.1 (Peptidase M35); OON59677.1 (Hypothetical protein); OON59711.1 (Hypothetical protein); OON59936.1 (Efflux transporter periplasmic adaptor subunit); OON59937.1 (ABC transporter ATP-binding protein); OON59938.1 (ABC transporter permease); OON59939.1 (ABC transporter permease); OON59940.1 (Sigma-54-dependent Fis family transcriptional regulator); OON59941.1 (ATP-binding protein); OON59968.1 (Serine hydrolase); OON59969.1 (Aminopeptidase); OON59970.1 (Hypothetical protein); OON59980.1 (Transcriptional regulator); OON59982.1 (Hypothetical protein); OON59989.1 (Aminopeptidase); OON60094.1 (Hypothetical protein); OON59577.1 (Hypothetical protein); OON59164.1 (Hypothetical protein) -> Mixed, incl. Aminopeptidase, and Protein of unknown function DUF885
OON62230.1 (Hypothetical protein); OON64639.1 (Hypothetical protein); OON62974.1 (Hypothetical protein); OON63217.1 (Oligopeptide transporter, OPT family); OON63698.1 (Hypothetical protein); OON63790.1 (Hypothetical protein); OON63882.1 (Hypothetical protein); OON64022.1 (Aminopeptidase); OON64171.1 (Polyhydroxyalkanoic acid system protein); OON64372.1 (Proline hydroxylase); OON64406.1 (Peptidase S8); OON64444.1 (Hypothetical protein); OON64445.1 (ABC transporter); OON64446.1 (Hypothetical protein); OON64447.1 (Peroxiredoxin); OON64448.1 (Hypothetical protein); OON60335.1 (Dipeptidyl-peptidase 7); OON60453.1 (Peptidase S9); OON60534.1 (Ribonuclease); OON60535.1 (Hypothetical protein); OON60579.1 (Peptidase M64); OON60874.1 (MFS transporter); OON60992.1 (Peptidase M35); OON60993.1 (Peptidase M35); OON59711.1 (Hypothetical protein); OON59936.1 (Efflux transporter periplasmic adaptor subunit); OON59937.1 (ABC transporter ATP-binding protein); OON59938.1 (ABC transporter permease); OON59939.1 (ABC transporter permease); OON59940.1 (Sigma-54-dependent Fis family transcriptional regulator); OON59941.1 (ATP-binding protein); OON59968.1 (Serine hydrolase); OON59969.1 (Aminopeptidase); OON59970.1 (Hypothetical protein); OON59577.1 (Hypothetical protein); OON59164.1 (Hypothetical protein) -> Mostly uncharacterized, incl. Metallopeptidase, catalytic domain superfamily, and Aminopeptidase
OON62974.1 (Hypothetical protein); OON63217.1 (Oligopeptide transporter, OPT family); OON63882.1 (Hypothetical protein); OON64022.1 (Aminopeptidase); OON64171.1 (Polyhydroxyalkanoic acid system protein); OON64444.1 (Hypothetical protein); OON64445.1 (ABC transporter); OON64446.1 (Hypothetical protein); OON64447.1 (Peroxiredoxin); OON64448.1 (Hypothetical protein); OON60335.1 (Dipeptidyl-peptidase 7); OON60453.1 (Peptidase S9); OON60534.1 (Ribonuclease); OON60535.1 (Hypothetical protein); OON60579.1 (Peptidase M64); OON60874.1 (MFS transporter); OON60992.1 (Peptidase M35); OON60993.1 (Peptidase M35); OON59936.1 (Efflux transporter periplasmic adaptor subunit); OON59937.1 (ABC transporter ATP-binding protein); OON59938.1 (ABC transporter permease); OON59939.1 (ABC transporter permease); OON59940.1 (Sigma-54-dependent Fis family transcriptional regulator); OON59941.1 (ATP-binding protein); OON59577.1 (Hypothetical protein); OON59164.1 (Hypothetical protein) -> Mostly uncharacterized, incl. Metallopeptidase, catalytic domain superfamily, and Oligopeptide transmembrane transport
OON62974.1 (Hypothetical protein); OON63217.1 (Oligopeptide transporter, OPT family); OON63882.1 (Hypothetical protein); OON64022.1 (Aminopeptidase); OON64171.1 (Polyhydroxyalkanoic acid system protein); OON60335.1 (Dipeptidyl-peptidase 7); OON60453.1 (Peptidase S9); OON60534.1 (Ribonuclease); OON60535.1 (Hypothetical protein); OON60579.1 (Peptidase M64); OON60874.1 (MFS transporter); OON60992.1 (Peptidase M35); OON60993.1 (Peptidase M35); OON59936.1 (Efflux transporter periplasmic adaptor subunit); OON59937.1 (ABC transporter ATP-binding protein); OON59938.1 (ABC transporter permease); OON59939.1 (ABC transporter permease); OON59940.1 (Sigma-54-dependent Fis family transcriptional regulator); OON59941.1 (ATP-binding protein); OON59577.1 (Hypothetical protein); OON59164.1 (Hypothetical protein) -> Mixed, incl. Metallopeptidase, catalytic domain superfamily, and Oligopeptide transmembrane transport
OON62974.1 (Hypothetical protein); OON63882.1 (Hypothetical protein); OON64022.1 (Aminopeptidase); OON64171.1 (Polyhydroxyalkanoic acid system protein); OON59936.1 (Efflux transporter periplasmic adaptor subunit); OON59937.1 (ABC transporter ATP-binding protein); OON59938.1 (ABC transporter permease); OON59939.1 (ABC transporter permease); OON59940.1 (Sigma-54-dependent Fis family transcriptional regulator); OON59941.1 (ATP-binding protein); OON59577.1 (Hypothetical protein); OON59164.1 (Hypothetical protein) -> Mixed, incl. MacB-like periplasmic core domain, and Protein of unknown function DUF885
OON59936.1 (Efflux transporter periplasmic adaptor subunit); OON59937.1 (ABC transporter ATP-binding protein); OON59938.1 (ABC transporter permease); OON59939.1 (ABC transporter permease); OON59940.1 (Sigma-54-dependent Fis family transcriptional regulator); OON59941.1 (ATP-binding protein) -> Mixed, incl. MacB-like periplasmic core domain, and MacB, ATP-binding domain
clpX (ATP-dependent protease ATP-binding subunit ClpX); clpP (ATP-dependent Clp endopeptidase, proteolytic subunit ClpP); OON63769.1 (ATP-dependent Clp protease ATP-binding subunit ClpA); clpS (ATP-dependent Clp protease adaptor ClpS); OON64257.1 (Hypothetical protein) -> ATP-dependent Clp protease proteolytic subunit, and Clp ATPase, C-terminal
OON63217.1 (Oligopeptide transporter, OPT family); OON60335.1 (Dipeptidyl-peptidase 7); OON60453.1 (Peptidase S9); OON60579.1 (Peptidase M64); OON60874.1 (MFS transporter); OON60992.1 (Peptidase M35); OON60993.1 (Peptidase M35) -> Mixed, incl. Lysine-specific metallo-endopeptidase, and Oligopeptide transmembrane transport
OON64444.1 (Hypothetical protein); OON64445.1 (ABC transporter); OON64446.1 (Hypothetical protein); OON64447.1 (Peroxiredoxin); OON64448.1 (Hypothetical protein) -> Mixed, incl. Peptidase S33, and ABC-2 family transporter protein
OON62230.1 (Hypothetical protein); OON64639.1 (Hypothetical protein); OON63698.1 (Hypothetical protein); OON63790.1 (Hypothetical protein); OON64372.1 (Proline hydroxylase); OON64406.1 (Peptidase S8); OON59711.1 (Hypothetical protein); OON59968.1 (Serine hydrolase); OON59969.1 (Aminopeptidase); OON59970.1 (Hypothetical protein) -> Mixed, incl. L-ascorbic acid binding, and Domain of unknown function (DUF3471)
OON64639.1 (Hypothetical protein); OON63790.1 (Hypothetical protein); OON64372.1 (Proline hydroxylase); OON64406.1 (Peptidase S8); OON59711.1 (Hypothetical protein) -> Mixed, incl. L-ascorbic acid binding, and Peptidase S8, subtilisin, His-active site
B0920_01270 (Ion transporter); OON62153.1 (Hypothetical protein); OON62218.1 (Hypothetical protein); OON62425.1 (Hypothetical protein); OON62819.1 (Aminopeptidase); OON63730.1 (Hypothetical protein); OON63896.1 (S9 family peptidase); OON60476.1 (Hypothetical protein); OON60836.1 (Aminopeptidase); OON59677.1 (Hypothetical protein); OON59980.1 (Transcriptional regulator); OON59982.1 (Hypothetical protein); OON59989.1 (Aminopeptidase); OON60094.1 (Hypothetical protein) -> Mixed, incl. Peptidase M28 family, and Protein of unknown function DUF885
B0920_01270 (Ion transporter); OON62153.1 (Hypothetical protein); OON62819.1 (Aminopeptidase); OON63896.1 (S9 family peptidase); OON60836.1 (Aminopeptidase); OON59989.1 (Aminopeptidase) -> Mixed, incl. Peptidase M28 family, and Dipeptidylpeptidase IV, N-terminal domain
OON62447.1 (Peptidase M19); OON62448.1 (Serine hydrolase); OON62449.1 (EBNA-1 nuclear protein); OON64586.1 (TonB-dependent receptor); OON62450.1 (MFS transporter); OON62451.1 (Dipeptide epimerase); OON62452.1 (Serine hydrolase); OON62453.1 (XRE family transcriptional regulator); OON59898.1 (Hypothetical protein); OON59899.1 (Microcystin LR degradation protein MlrC-like protein); OON60085.1 (Hypothetical protein); OON59900.1 (Hypothetical protein) -> Mixed, incl. Beta-lactamase, and Cupin domain
OON62447.1 (Peptidase M19); OON62448.1 (Serine hydrolase); OON62449.1 (EBNA-1 nuclear protein); OON64586.1 (TonB-dependent receptor); OON62451.1 (Dipeptide epimerase) -> Mixed, incl. Dipeptidase activity, and Domain of unknown function (DUF3471)
OON61992.1 (Hypothetical protein); OON62185.1 (Hypothetical protein); OON62186.1 (Peptidase S46); OON64559.1 (Transporter); OON64560.1 (Nicotinamide-nucleotide adenylyltransferase); OON62798.1 (Hypothetical protein); OON62799.1 (Hypothetical protein); OON62864.1 (Osmotically inducible protein OsmC); OON63469.1 (Lytic transglycosylase); OON63588.1 (DUF2807 domain-containing protein); OON63914.1 (DUF2807 domain-containing protein); OON64408.1 (Ion channel); OON64450.1 (Hypothetical protein); OON64451.1 (Multidrug ABC transporter ATP-binding protein); OON64452.1 (Hypothetical protein); OON64453.1 (Hypothetical protein); OON64497.1 (Hypothetical protein); OON60412.1 (Hypothetical protein); OON61132.1 (Osmotically inducible protein OsmC); OON61327.1 (Hypothetical protein); OON59743.1 (DUF2807 domain-containing protein); OON60037.1 (Hypothetical protein); OON59235.1 (Hypothetical protein); OON59236.1 (Hypothetical protein); OON59237.1 (Hypothetical protein); OON59487.1 (Hypothetical protein); OON59548.1 (DUF2807 domain-containing protein) -> Mixed, incl. Putative auto-transporter adhesin, head GIN domain, and Protein of unknown function DUF3667
OON61992.1 (Hypothetical protein); OON62185.1 (Hypothetical protein); OON62186.1 (Peptidase S46); OON64559.1 (Transporter); OON64560.1 (Nicotinamide-nucleotide adenylyltransferase); OON62798.1 (Hypothetical protein); OON62799.1 (Hypothetical protein); OON63469.1 (Lytic transglycosylase); OON63588.1 (DUF2807 domain-containing protein); OON63914.1 (DUF2807 domain-containing protein); OON64408.1 (Ion channel); OON64450.1 (Hypothetical protein); OON64451.1 (Multidrug ABC transporter ATP-binding protein); OON64452.1 (Hypothetical protein); OON64453.1 (Hypothetical protein); OON64497.1 (Hypothetical protein); OON60412.1 (Hypothetical protein); OON59743.1 (DUF2807 domain-containing protein); OON60037.1 (Hypothetical protein); OON59487.1 (Hypothetical protein); OON59548.1 (DUF2807 domain-containing protein) -> Mixed, incl. Putative auto-transporter adhesin, head GIN domain, and Protein of unknown function DUF3667
OON61992.1 (Hypothetical protein); OON62798.1 (Hypothetical protein); OON62799.1 (Hypothetical protein); OON63469.1 (Lytic transglycosylase); OON63588.1 (DUF2807 domain-containing protein); OON63914.1 (DUF2807 domain-containing protein); OON64408.1 (Ion channel); OON64497.1 (Hypothetical protein); OON60412.1 (Hypothetical protein); OON59743.1 (DUF2807 domain-containing protein); OON60037.1 (Hypothetical protein); OON59548.1 (DUF2807 domain-containing protein) -> Mixed, incl. Putative auto-transporter adhesin, head GIN domain, and Protein of unknown function DUF3667
OON61992.1 (Hypothetical protein); OON63588.1 (DUF2807 domain-containing protein); OON64497.1 (Hypothetical protein); OON60412.1 (Hypothetical protein); OON59743.1 (DUF2807 domain-containing protein); OON60037.1 (Hypothetical protein); OON59548.1 (DUF2807 domain-containing protein) -> Protein of unknown function DUF3667, and Putative auto-transporter adhesin, head GIN domain
OON62798.1 (Hypothetical protein); OON62799.1 (Hypothetical protein); OON63469.1 (Lytic transglycosylase); OON63914.1 (DUF2807 domain-containing protein); OON64408.1 (Ion channel) -> Lysin motif, and Putative auto-transporter adhesin, head GIN domain
OON64450.1 (Hypothetical protein); OON64451.1 (Multidrug ABC transporter ATP-binding protein); OON64452.1 (Hypothetical protein); OON64453.1 (Hypothetical protein); OON59487.1 (Hypothetical protein) -> Mixed, incl. Peptidase family M1 domain, and Pectin lyase fold
hflX (GTPase HflX); OON62020.1 (HflK protein); OON62021.1 (HflC protein); OON62668.1 (Paraslipin); ftsH (Cell division protein FtsH); OON60684.1 (Zinc metalloprotease) -> Band 7 domain, and Peptidase M41
OON60828.1 (Hypothetical protein); OON60829.1 (Hypothetical protein); OON60830.1 (Hypothetical protein); OON60832.1 (Hypothetical protein); OON60833.1 (TonB-denpendent receptor); OON60834.1 (Hypothetical protein); OON60835.1 (Aminopeptidase); OON60837.1 (Histidine kinase); OON60838.1 (Hypothetical protein); OON60839.1 (Hypothetical protein); OON61298.1 (Hypothetical protein); OON60840.1 (Hypothetical protein) -> Mixed, incl. SGNH hydrolase superfamily, and DNA replication initiation
OON60828.1 (Hypothetical protein); OON60829.1 (Hypothetical protein); OON60830.1 (Hypothetical protein); OON60832.1 (Hypothetical protein); OON60833.1 (TonB-denpendent receptor); OON60834.1 (Hypothetical protein); OON60835.1 (Aminopeptidase) -> Mixed, incl. SGNH hydrolase superfamily, and DNA replication initiation
OON60837.1 (Histidine kinase); OON60838.1 (Hypothetical protein); OON60839.1 (Hypothetical protein); OON61298.1 (Hypothetical protein); OON60840.1 (Hypothetical protein) -> Mixed, incl. GAF domain, and Aminopeptidase activity
OON62507.1 (Phospholipase); OON62605.1 (Hypothetical protein); OON62606.1 (Hypothetical protein); OON62607.1 (Hypothetical protein); OON62608.1 (Histidinol phosphate phosphatase); OON62939.1 (ZIP family zinc transporter); OON62940.1 (Acetyltransferase); OON62941.1 (Metallophosphoesterase); OON62942.1 (Hypothetical protein); OON62943.1 (Hypothetical protein); OON64636.1 (Hypothetical protein); OON63357.1 (Hypothetical protein); lpxH (UDP-2,3-diacylglucosamine diphosphatase); OON63415.1 (Hypothetical protein); OON63416.1 (Hypothetical protein); OON63417.1 (GntR family transcriptional regulator); OON63418.1 (Multidrug ABC transporter ATP-binding protein); OON64687.1 (Hypothetical protein); OON63419.1 (Hypothetical protein); OON63598.1 (Rossman fold protein, TIGR00730 family); OON63599.1 (TetR family transcriptional regulator); OON63600.1 (Hypothetical protein); OON63601.1 (Hypothetical protein); OON64708.1 (Hypothetical protein); OON64709.1 (GMC family oxidoreductase); OON63603.1 (Hypothetical protein); OON63604.1 (Hypothetical protein); OON63620.1 (Hypothetical protein); OON64730.1 (Patatin); OON64053.1 (Hypothetical protein); OON60591.1 (Glutamate--cysteine ligase); OON60592.1 (Sodium:proton antiporter); OON60593.1 (Hypothetical protein); OON60594.1 (GNAT family N-acetyltransferase); OON60595.1 (ATP-binding protein); OON61206.1 (ABC transporter); OON61207.1 (Hypothetical protein); OON61208.1 (Alpha/beta hydrolase); OON61209.1 (MarR family transcriptional regulator); OON61211.1 (Hypothetical protein); OON59679.1 (Hypothetical protein); OON59778.1 (Hypothetical protein); OON59779.1 (Peptidase C39); OON59780.1 (Hypothetical protein); OON59781.1 (Hypothetical protein); OON59782.1 (Cold-shock protein); OON59269.1 (GMC family oxidoreductase); OON59603.1 (Hypothetical protein); OON59532.1 (Sialidase) -> Mostly uncharacterized, incl. Glycerolipid metabolism, and Glutamate--cysteine ligase, GCS2
OON62507.1 (Phospholipase); OON62605.1 (Hypothetical protein); OON62606.1 (Hypothetical protein); OON62607.1 (Hypothetical protein); OON62608.1 (Histidinol phosphate phosphatase); lpxH (UDP-2,3-diacylglucosamine diphosphatase); OON63415.1 (Hypothetical protein); OON63416.1 (Hypothetical protein); OON63417.1 (GntR family transcriptional regulator); OON63418.1 (Multidrug ABC transporter ATP-binding protein); OON64687.1 (Hypothetical protein); OON63419.1 (Hypothetical protein); OON63598.1 (Rossman fold protein, TIGR00730 family); OON63599.1 (TetR family transcriptional regulator); OON63600.1 (Hypothetical protein); OON63601.1 (Hypothetical protein); OON64708.1 (Hypothetical protein); OON64709.1 (GMC family oxidoreductase); OON63603.1 (Hypothetical protein); OON63604.1 (Hypothetical protein); OON63620.1 (Hypothetical protein); OON64730.1 (Patatin); OON64053.1 (Hypothetical protein); OON61206.1 (ABC transporter); OON61207.1 (Hypothetical protein); OON61208.1 (Alpha/beta hydrolase); OON61209.1 (MarR family transcriptional regulator); OON61211.1 (Hypothetical protein); OON59679.1 (Hypothetical protein); OON59778.1 (Hypothetical protein); OON59779.1 (Peptidase C39); OON59780.1 (Hypothetical protein); OON59781.1 (Hypothetical protein); OON59782.1 (Cold-shock protein); OON59269.1 (GMC family oxidoreductase) -> Mostly uncharacterized, incl. Patatin-like phospholipase, and Lipase activity
OON62507.1 (Phospholipase); OON62607.1 (Hypothetical protein); OON62608.1 (Histidinol phosphate phosphatase); OON63598.1 (Rossman fold protein, TIGR00730 family); OON63599.1 (TetR family transcriptional regulator); OON63600.1 (Hypothetical protein); OON63601.1 (Hypothetical protein); OON64708.1 (Hypothetical protein); OON64709.1 (GMC family oxidoreductase); OON63603.1 (Hypothetical protein); OON63604.1 (Hypothetical protein); OON63620.1 (Hypothetical protein); OON64730.1 (Patatin); OON64053.1 (Hypothetical protein); OON61206.1 (ABC transporter); OON61207.1 (Hypothetical protein); OON61208.1 (Alpha/beta hydrolase); OON61209.1 (MarR family transcriptional regulator); OON61211.1 (Hypothetical protein); OON59778.1 (Hypothetical protein); OON59779.1 (Peptidase C39); OON59780.1 (Hypothetical protein); OON59781.1 (Hypothetical protein); OON59782.1 (Cold-shock protein); OON59269.1 (GMC family oxidoreductase) -> Mostly uncharacterized, incl. Patatin-like phospholipase, and Lipase activity
OON62507.1 (Phospholipase); OON63598.1 (Rossman fold protein, TIGR00730 family); OON63599.1 (TetR family transcriptional regulator); OON63600.1 (Hypothetical protein); OON63601.1 (Hypothetical protein); OON64708.1 (Hypothetical protein); OON64709.1 (GMC family oxidoreductase); OON63603.1 (Hypothetical protein); OON63604.1 (Hypothetical protein); OON63620.1 (Hypothetical protein); OON64730.1 (Patatin); OON64053.1 (Hypothetical protein); OON61206.1 (ABC transporter); OON61207.1 (Hypothetical protein); OON61208.1 (Alpha/beta hydrolase); OON61209.1 (MarR family transcriptional regulator); OON61211.1 (Hypothetical protein); OON59269.1 (GMC family oxidoreductase) -> Mixed, incl. Patatin-like phospholipase, and Lipase activity
OON63598.1 (Rossman fold protein, TIGR00730 family); OON63599.1 (TetR family transcriptional regulator); OON63600.1 (Hypothetical protein); OON63601.1 (Hypothetical protein); OON64708.1 (Hypothetical protein); OON64709.1 (GMC family oxidoreductase); OON63603.1 (Hypothetical protein); OON63604.1 (Hypothetical protein) -> Mixed, incl. LOG family, and Cell-cell adhesion
OON62507.1 (Phospholipase); OON63620.1 (Hypothetical protein); OON64053.1 (Hypothetical protein); OON61206.1 (ABC transporter); OON61207.1 (Hypothetical protein) -> Mixed, incl. Patatin-like phospholipase, and ATPase-coupled lipid transmembrane transporter activity
OON59778.1 (Hypothetical protein); OON59779.1 (Peptidase C39); OON59780.1 (Hypothetical protein); OON59781.1 (Hypothetical protein); OON59782.1 (Cold-shock protein) -> Mixed, incl. Cold shock, CspA, and Proteolysis
lpxH (UDP-2,3-diacylglucosamine diphosphatase); OON63415.1 (Hypothetical protein); OON63417.1 (GntR family transcriptional regulator); OON63418.1 (Multidrug ABC transporter ATP-binding protein); OON64687.1 (Hypothetical protein); OON63419.1 (Hypothetical protein) -> Mixed, incl. Glycogen debranching enzyme activity, and Extrinsic component of membrane
OON62939.1 (ZIP family zinc transporter); OON62940.1 (Acetyltransferase); OON62941.1 (Metallophosphoesterase); OON62942.1 (Hypothetical protein); OON62943.1 (Hypothetical protein); OON64636.1 (Hypothetical protein); OON63357.1 (Hypothetical protein); OON60591.1 (Glutamate--cysteine ligase); OON60592.1 (Sodium:proton antiporter); OON60593.1 (Hypothetical protein); OON60594.1 (GNAT family N-acetyltransferase); OON60595.1 (ATP-binding protein); OON59603.1 (Hypothetical protein); OON59532.1 (Sialidase) -> Mixed, incl. Glutamate--cysteine ligase, GCS2, and Protein acylation
OON60591.1 (Glutamate--cysteine ligase); OON60592.1 (Sodium:proton antiporter); OON60593.1 (Hypothetical protein); OON60594.1 (GNAT family N-acetyltransferase); OON60595.1 (ATP-binding protein) -> Mixed, incl. Peptidyl-serine acetylation, and Glutamate--cysteine ligase, GCS2
OON62939.1 (ZIP family zinc transporter); OON62940.1 (Acetyltransferase); OON62941.1 (Metallophosphoesterase); OON62942.1 (Hypothetical protein); OON62943.1 (Hypothetical protein); OON64636.1 (Hypothetical protein) -> Mixed, incl. Peptidyl-lysine acetylation, and Glutamate--cysteine ligase, GCS2
OON63204.1 (DUF4440 domain-containing protein); OON63205.1 (DUF2384 domain-containing protein); OON63206.1 (Hypothetical protein); OON63207.1 (Hypothetical protein); OON64459.1 (Hypothetical protein); OON64460.1 (Hypothetical protein) -> Mixed, incl. BrnA antitoxin of type II toxin-antitoxin system, and Antitoxin Xre/MbcA/ParS-like, toxin-binding domain
